Organism: Rattus norvegicus (translated from human by orthology)
Evidence: text mining, prediction, high-throughput screens or automatic expansion of pathway diagrams; not curated as such by hand

Text-mined or predicted regulation:
- Transcription factors without a cited paper, each regulates transcription of [this gene product]: Egr1 [PAZAR, DoRothEA confidence D]

Target: Angptl1
Identifier: A0A0G2K603